D-alanine biosynthesis in Niveibacterium umoris

Class: Amino-acid biosynthesis. Proteins placed by automatic annotation (unreviewed entries).

Sub-pathway: D-alanine from L-alanine
Step 1 of 1: alanine racemase (EC 5.1.1.1). Genes: GGR36_000054 (A0A840BIJ4)
  L-alanine = D-alanine [RHEA:20249]
